Organism: Beta vulgaris
Source: MapMan bin assignment (PLAZA 5.0)

Genes assigned to this bin (1):
- EL10Ac7g15805

MapMan bin: Protein biosynthesis > organelle machinery > mitochondrial ribosome > large ribosomal subunit proteome > component mtRPL21
Identifier: 17.7.1.1.20
Parent bin: Protein biosynthesis > organelle machinery > mitochondrial ribosome > large ribosomal subunit proteome
